UDP-alpha-D-glucuronate biosynthesis in Kytococcus aerolatus

Class: Nucleotide-sugar biosynthesis. Proteins placed by automatic annotation (unreviewed entries).

Sub-pathway: UDP-alpha-D-glucuronate from UDP-alpha-D-glucose
Step 1 of 1: UDP-glucose 6-dehydrogenase (EC 1.1.1.22). Genes: SAMN05445756_1299 (A0A212THL8)
  UDP-alpha-D-glucose + 2 NAD(+) + H2O = UDP-alpha-D-glucuronate + 2 NADH + 3 H(+) [RHEA:23596]
